EMBL GEMs Saccharomonospora marina XMU15: Histidine metabolism
Organism: Saccharomonospora marina XMU15
16 reactions and 16 genes.
The model file names no subsystems; reactions are grouped by the subsystem or pathway that their identifiers have in BiGG, VMH, KEGG or MetaCyc, so a group may be only a fragment of its pathway.

reaction | equation | compartment | EC | gene rule | PMID
Allantoate amidinohydrolase  reversible | Allantoate + H2O <-> (-)-Ureidoglycolate + Urea | cytosol | 3.5.3.4 | - | -
Phosphoribosylpyrophosphate synthetase | ATP + Alpha-D-Ribose 5-phosphate <-> AMP + H+ + 5-Phospho-alpha-D-ribose 1-diphosphate | cytosol | 2.7.6.1 | WP_009156084.1 | -
ATP phosphoribosyltransferase | ATP + 5-Phospho-alpha-D-ribose 1-diphosphate -> Diphosphate + 1-(5-Phosphoribosyl)-ATP | cytosol | 2.4.2.17 | WP_009154445.1 | -
Phosphoribosyl-ATP pyrophosphatase | H2O + 1-(5-Phosphoribosyl)-ATP -> H+ + Diphosphate + 1-(5-Phosphoribosyl)-AMP | cytosol | 3.6.1.31 | WP_040925689.1 | -
Phosphoribosyl-AMP cyclohydrolase | H2O + 1-(5-Phosphoribosyl)-AMP -> 1-(5-Phosphoribosyl)-5-[(5-phosphoribosylamino)methylideneamino]imidazole-4-carboxamide | cytosol | 3.5.4.19 | WP_009155427.1 | -
1-(5-phosphoribosyl)-5-[(5-phosphoribosylamino)methylideneamino)imidazole-4-carboxamide isomerase | 1-(5-Phosphoribosyl)-5-[(5-phosphoribosylamino)methylideneamino]imidazole-4-carboxamide <-> 5-[(5-phospho-1-deoxyribulos-1-ylamino)methylideneamino]-1-(5-phosphoribosyl)imidazole-4-carboxamide | cytosol | 5.3.1.16 | WP_009155431.1 | -
Imidazole-glycerol-3-phosphate synthase | L-Glutamine + 5-[(5-phospho-1-deoxyribulos-1-ylamino)methylideneamino]-1-(5-phosphoribosyl)imidazole-4-carboxamide -> 5-Amino-1-(5-Phospho-D-ribosyl)imidazole-4-carboxamide + D-erythro-1-(Imidazol-4-yl)glycerol 3-phosphate + L-Glutamate + H+ | cytosol | 4.1.3.- | WP_009155428.1 | -
Imidazoleglycerol-phosphate dehydratase | D-erythro-1-(Imidazol-4-yl)glycerol 3-phosphate -> H2O + 3-(Imidazol-4-yl)-2-oxopropyl phosphate | cytosol | 4.2.1.19 | WP_009153160.1 | -
Histidinol-phosphate transaminase | L-Glutamate + 3-(Imidazol-4-yl)-2-oxopropyl phosphate -> 2-Oxoglutarate + L-Histidinol phosphate | cytosol | 2.6.1.9 | WP_009152101.1 or WP_009152892.1 or WP_009153159.1 | -
Histidinol-phosphatase | H2O + L-Histidinol phosphate -> L-Histidinol + Phosphate | cytosol | 3.1.3.15 | WP_009152248.1 | -
Histidinol dehydrogenase | H2O + L-Histidinol + 2 NAD+ -> 3 H+ + L-Histidine + 2 NADH | cytosol | 1.1.1.23 | WP_009153158.1 | -
Histidase r | L-Histidine -> Ammonium + Urocanate | cytosol | 4.3.1.3 | WP_009152765.1 | -
Urocanase | H2O + Urocanate -> 4-Imidazolone-5-propanoate | cytosol | 4.2.1.49 | WP_009152766.1 | -
Imidazolonepropionase | H2O + 4-Imidazolone-5-propanoate -> H+ + N-Formimidoyl-L-glutamate | cytosol | 3.5.2.7 | WP_009152768.1 | -
FORGLUIH | 2 H+ + H2O + N-Formimidoyl-L-glutamate -> Ammonia + N-Formyl-L-glutamate | cytosol | 3.5.3.13 | WP_009152767.1 | -
N-Formyl-L-glutamate amidohydrolase | H2O + N-Formyl-L-glutamate -> Formate + L-Glutamate + 2 H+ | cytosol | 3.5.1.68 | - | -

Genes: WP_009154445.1, WP_009152767.1, WP_009152765.1, WP_009153158.1, WP_009152248.1, WP_009152101.1, WP_009152892.1, WP_009153159.1, WP_009155428.1, WP_009153160.1, WP_009152768.1, WP_009155427.1, WP_040925689.1, WP_009155431.1, WP_009156084.1, WP_009152766.1